Organism: Paracoccus homiensis. Proteins placed by automatic annotation (unreviewed entries).

Sub-pathway: heme O from protoheme
Step 1 of 1: heme o synthase (EC 2.5.1.141). Genes: ctaB (SAMN04489858_1088, A0A1I0G7R0)
  heme b + (2E,6E)-farnesyl diphosphate + H2O = Fe(II)-heme o + diphosphate [RHEA:28070]

Pathway: heme O biosynthesis (porphyrin-containing compound metabolism) in Paracoccus homiensis.
